Organism: Sulfurospirillum barnesii SES-3, genome GCF_000265295.1 (Campylobacterota); 6 of 13 orthologous groups of one pathway present.

- PanB, Ketopantoate hydroxymethyltransferase (COG0413; EC 2.1.2.11): SULBA_RS02225 (WP_014768644.1, 262 aa)
  (6R)-5,10-methylene-5,6,7,8-tetrahydrofolate + 3-methyl-2-oxobutanoate + H2O = 2-dehydropantoate + (6S)-5,6,7,8-tetrahydrofolate
- PanD, Aspartate 1-decarboxylase (COG0853; EC 4.1.1.11): SULBA_RS10145 (WP_014770206.1, 121 aa)
  L-aspartate + H(+) = beta-alanine + CO2
- PanC, Pantothenate synthetase (pantoate--beta-alanine ligase, AMP-forming) (COG0414; EC 6.3.2.1): SULBA_RS02400 (WP_014768679.1, 273 aa)
  (R)-pantoate + beta-alanine + ATP = (R)-pantothenate + AMP + diphosphate + H(+)
- CoaBC, Phosphopantothenoylcysteine synthetase (COG0452; EC 4.1.1.36;EC 6.3.2.5): SULBA_RS05630 (WP_014769312.1, 403 aa)
  N-[(R)-4-phosphopantothenoyl]-L-cysteine + H(+) = (R)-4'-phosphopantetheine + CO2; (R)-4'-phosphopantothenate + L-cysteine + CTP = N-[(R)-4-phosphopantothenoyl]-L-cysteine + CMP + diphosphate + H(+)
- CoaD, Phosphopantetheine adenylyltransferase (COG0669; EC 2.7.7.3): SULBA_RS06520 (WP_014769488.1, 160 aa)
  (R)-4'-phosphopantetheine + ATP + H(+) = 3'-dephospho-CoA + diphosphate
- CoaE, Dephospho-CoA kinase (COG0237; EC 2.7.1.24): SULBA_RS00435 (WP_014768305.1, 201 aa)
  3'-dephospho-CoA + ATP = ADP + CoA + H(+)
Not found in this genome: PanE (COG1893), GadA (COG0076), aPPS (COG1701), CoaA (COG1072), PanK (COG5146), PoK (COG1829), CAB4 (COG1019)

Pathway or system: Pantothenate/CoA biosynthesis.
